# Phosphotransferase system (PTS) - Gamma proteobacterium HdN1
KEGG pathway gpb02060
Organism: Gamma proteobacterium HdN1 (Prokaryotes > Bacteria > other Gammaproteobacteria > unclassified Gammaproteobacteria)
The steps and any description are KEGG's general ones. This genome's genes are matched to them by orthology.
Class: Environmental Information Processing > Membrane transport

## Genes
HDN1F_06280: Phosphoryl transfer system, HPr [K02784]
ptsP (HDN1F_01370): phosphoenolpyruvate-protein phosphotransferase [K08484; EC 2.7.3.9]
